Hyaluronan biosynthesis in Sapajus apella

Class: Glycan biosynthesis. Proteins placed by automatic annotation (unreviewed entries).

Member: hyaluronan synthase (EC 2.4.1.212). Genes: HAS2 (A0A6J3FSD0)
  N-acetyl-beta-D-glucosaminyl-(1->4)-[hyaluronan](n) + UDP-alpha-D-glucuronate = [hyaluronan](n+1) + UDP + H(+) [RHEA:12528]
  [hyaluronan](n) + UDP-N-acetyl-alpha-D-glucosamine = N-acetyl-beta-D-glucosaminyl-(1->4)-[hyaluronan](n) + UDP + H(+) [RHEA:20465]
